MapMan bin: Vesicle trafficking > ER export trafficking > protein cargo receptor activities > P24 GPI-anchor protein cargo receptor complex > component p24-delta
Species: Oryza sativa ssp. japonica
Database: MapMan bin assignment (PLAZA 5.0)
Identifier: 22.1.2.1.2
Parent bin: Vesicle trafficking > ER export trafficking > protein cargo receptor activities > P24 GPI-anchor protein cargo receptor complex

Genes assigned to this bin (6):
LOC107277290 LOC4330850 LOC4332955 LOC4340456 LOC4344005 LOC4347237
